# Lysine degradation - Rhizobium ruizarguesonis
KEGG pathway rrg00310
Organism: Rhizobium ruizarguesonis (Prokaryotes > Bacteria > Alphaproteobacteria > Rhizobium)
The steps and any description are KEGG's general ones. This genome's genes are matched to them by orthology.
Class: Metabolism > Amino acid metabolism

Lysine degradation, bacteria, L-lysine => glutarate => succinate/acetyl-CoA (module M00957, partly present):
1) L-Lysine => 5-Aminopentanamide. Reaction R00449. No gene is listed for this step.
2) 5-Aminopentanamide => 5-Aminopentanoate. Reaction R02273. No gene is listed for this step.
3) 5-Aminopentanoate <=> 5-Oxopentanoate. 5-Aminopentanoate + 2-Oxoglutarate <=> 5-Oxopentanoate + L-Glutamate (R02274, EC 2.6.1.48). Catalysed by 4-aminobutyrate aminotransferase / (S)-3-amino-2-methylpropionate transaminase / 5-aminovalerate transaminase: J3P73_37365.
4) 5-Oxopentanoate <=> Glutarate. 5-Oxopentanoate + NAD+ + H2O <=> Glutarate + NADH + H+ (R02401, EC 1.2.1.20). Catalysed by succinate-semialdehyde dehydrogenase / glutarate-semialdehyde dehydrogenase: gabD (J3P73_20125), J3P73_27015, J3P73_27145, J3P73_31855, J3P73_00540.
5) Glutarate + 2-Oxoglutarate => (S)-2-Hydroxyglutarate + Succinate. Reaction R12216. No gene is listed for this step.
6) (S)-2-Hydroxyglutarate => 2-Oxoglutarate. (S)-2-Hydroxyglutarate + Quinone <=> 2-Oxoglutarate + Hydroquinone (R12217, EC 1.1.5.13). Catalysed by (S)-2-hydroxyglutarate dehydrogenase: lhgO (J3P73_32430).
7) From the product of step 4: Glutarate => Glutaryl-CoA. Glutarate + Succinyl-CoA <=> Glutaryl-CoA + Succinate (R13035, EC 2.8.3.-). Catalysed by glutaryl-CoA transferase: J3P73_17050.
8) Glutaryl-CoA => Crotonoyl-CoA. Glutaryl-CoA + Electron-transferring flavoprotein <=> Crotonoyl-CoA + Reduced electron-transferring flavoprotein + CO2 (R02488, EC 1.3.8.6). Catalysed by glutaryl-CoA dehydrogenase: J3P73_30075.
9) Crotonoyl-CoA => (S)-3-Hydroxybutanoyl-CoA. (S)-3-Hydroxybutanoyl-CoA <=> Crotonoyl-CoA + H2O (R03026, EC 4.2.1.17). Catalysed by enoyl-CoA hydratase: J3P73_02160; 3-hydroxyacyl-CoA dehydrogenase / enoyl-CoA hydratase / 3-hydroxybutyryl-CoA epimerase: J3P73_03545.
10) (S)-3-Hydroxybutanoyl-CoA <=> Acetoacetyl-CoA. (S)-3-Hydroxybutanoyl-CoA + NAD+ <=> Acetoacetyl-CoA + NADH + H+ (R01975, EC 1.1.1.35). Catalysed by 3-hydroxyacyl-CoA dehydrogenase / enoyl-CoA hydratase / 3-hydroxybutyryl-CoA epimerase: J3P73_03545.
11) Acetoacetyl-CoA => Acetyl-CoA. 2 Acetyl-CoA <=> CoA + Acetoacetyl-CoA (R00238, EC 2.3.1.9). Catalysed by acetyl-CoA C-acetyltransferase: J3P73_03535, J3P73_23870, J3P73_25415, J3P73_32130.

Further reactions:
* D-Lysine <=> 6-Amino-2-oxohexanoate (R13034). Catalysed by D-lysine oxidase: J3P73_04710.
* L-Pipecolate => (S)-2,3,4,5-Tetrahydropyridine-2-carboxylate. (S)-2,3,4,5-Tetrahydropyridine-2-carboxylate <=> L-Pipecolate (R08414). Catalysed by L-pipecolate oxidase: J3P73_23685.
* L-2-Aminoadipate 6-semialdehyde <=> L-2-Aminoadipate (R13037). Catalysed by L-aminoadipate-semialdehyde dehydrogenase: J3P73_23680.
* 2-Oxoadipate => (R)-2-Hydroxyglutarate. 2-Oxoadipate + Oxygen <=> (R)-2-Hydroxyglutarate + CO2 (R13011, EC 1.13.11.93). Catalysed by 2-oxoadipate dioxygenase/decarboxylase: J3P73_23690.
* (R)-2-Hydroxyglutarate <=> 2-Oxoglutarate (R13036, EC 1.1.-.-). Catalysed by (R)-2-hydroxyglutarate dehydrogenase: J3P73_27200.
* [Dihydrolipoyllysine-residue succinyltransferase] S-glutaryldihydrolipoyllysine => Glutaryl-CoA. Glutaryl-CoA + Enzyme N6-(dihydrolipoyl)lysine <=> CoA + [Dihydrolipoyllysine-residue succinyltransferase] S-glutaryldihydrolipoyllysine (R02571, EC 2.3.1.61). Catalysed by 2-oxoglutarate dehydrogenase E2 component (dihydrolipoamide succinyltransferase): odhB (J3P73_22945).
* Enzyme N6-(dihydrolipoyl)lysine => Enzyme N6-(lipoyl)lysine. Enzyme N6-(dihydrolipoyl)lysine + NAD+ <=> Enzyme N6-(lipoyl)lysine + NADH + H+ (R07618, EC 1.8.1.4). Catalysed by dihydrolipoyl dehydrogenase: lpdA (J3P73_11535), J3P73_22925, lpdA (J3P73_32155).
* 5-Aminopentanal => 5-Aminopentanoate. 5-Aminopentanal + NAD+ + H2O <=> 5-Aminopentanoate + NADH + H+ (R12215, EC 1.2.1.19). Catalysed by aminobutyraldehyde dehydrogenase: J3P73_21680.
* L-Lysine <=> (3S)-3,6-Diaminohexanoate (R00461, EC 5.4.3.2). Catalysed by lysine 2,3-aminomutase: J3P73_23745, J3P73_35830.
* D-Lysine <=> 6-Amino-2-oxohexanoate. D-Lysine + 2-Oxo acid <=> 6-Amino-2-oxohexanoate + D-Amino acid (R02851, EC 2.6.1.21). Catalysed by D-alanine transaminase: J3P73_11665.
* 4-Trimethylammoniobutanal => 4-Trimethylammoniobutanoate. 4-Trimethylammoniobutanal + NAD+ + H2O <=> 4-Trimethylammoniobutanoate + NADH + H+ (R03283, EC 1.2.1.3). Catalysed by aldehyde dehydrogenase (NAD+): J3P73_14000, J3P73_27155.
